Organism: Secale cereale
Source: MapMan bin assignment (PLAZA 5.0)

Genes assigned to this bin (2):
- GWHGASIY012415
- GWHGASIY007062

MapMan bin: Photosynthesis > photophosphorylation > photosystem II > assembly > membrane fusion protein (VIPP)
Identifier: 1.1.1.3.24
Parent bin: Photosynthesis > photophosphorylation > photosystem II > assembly
